Organism: Helianthus annuus
Source: MapMan bin assignment (PLAZA 5.0)

Genes assigned to this bin (2):
- HanXRQChr04g0114291
- HanXRQChr15g0480871

MapMan bin: Protein homeostasis > ubiquitin-proteasome system > ubiquitin-fold protein conjugation > Cullin-based ubiquitylation complexes > CUL4-DDB1 E3 ubiquitin ligase complexes > scaffold component CUL4
Identifier: 19.2.2.8.3.1
Parent bin: Protein homeostasis > ubiquitin-proteasome system > ubiquitin-fold protein conjugation > Cullin-based ubiquitylation complexes > CUL4-DDB1 E3 ubiquitin ligase complexes
